L-methionine biosynthesis via salvage pathway in Sphingomonas pokkalii

Class: Amino-acid biosynthesis. Proteins placed by automatic annotation (unreviewed entries).

Sub-pathway: S-methyl-5-thio-alpha-D-ribose 1-phosphate from S-methyl-5'-thioadenosine (phosphorylase route)
Step 1 of 1: S-methyl-5'-thioadenosine phosphorylase (EC 2.4.2.28). Genes: mtnP (DD559_04625, A0A2U0SBJ0)
  S-methyl-5'-thioadenosine + phosphate = 5-(methylsulfanyl)-alpha-D-ribose 1-phosphate + adenine [RHEA:11852]

Sub-pathway: L-methionine from S-methyl-5-thio-alpha-D-ribose 1-phosphate
Step 1 of 6: S-methyl-5-thioribose-1-phosphate isomerase (EC 5.3.1.23). Genes: mtnA (DD559_18180, A0A2U0SI46)
  5-(methylsulfanyl)-alpha-D-ribose 1-phosphate = 5-(methylsulfanyl)-D-ribulose 1-phosphate [RHEA:19989]
  5-deoxy-alpha-D-ribose 1-phosphate = 5-deoxy-D-ribulose 1-phosphate [RHEA:61296]
Step 2 of 6: methylthioribulose 1-phosphate dehydratase (EC 4.2.1.109). Genes: mtnB (DD559_18165, A0A2U0SI62)
  5-(methylsulfanyl)-D-ribulose 1-phosphate = 5-methylsulfanyl-2,3-dioxopentyl phosphate + H2O [RHEA:15549]
Step 3 of 6: acireductone synthase (EC 3.1.3.77). Genes: mtnC (DD559_18175, A0A2U0SI45)
  5-methylsulfanyl-2,3-dioxopentyl phosphate + H2O = 1,2-dihydroxy-5-(methylsulfanyl)pent-1-en-3-one + phosphate [RHEA:21700]
Step 5 of 6: acireductone dioxygenase (Fe(2+)-requiring) (EC 1.13.11.54); acireductone dioxygenase (Ni(2+)-requiring) (EC 1.13.11.53). Genes: mtnD (DD559_18170, A0A2U0SJX4)
  1,2-dihydroxy-5-(methylsulfanyl)pent-1-en-3-one + O2 = 4-methylsulfanyl-2-oxobutanoate + formate + 2 H(+) [RHEA:24504]
  1,2-dihydroxy-5-(methylsulfanyl)pent-1-en-3-one + O2 = 3-(methylsulfanyl)propanoate + CO + formate + 2 H(+) [RHEA:14161]
